Pathway: Nonribosomal peptide structures - Parasphingopyxis sp. CP4
KEGG pathway parp01054
Organism: Parasphingopyxis sp. CP4 (Prokaryotes > Bacteria > Alphaproteobacteria > Parasphingopyxis)
Projected from a reference pathway through KEGG orthologs, so not all of it need apply to this organism.
Only part of this genome's gene assignments is listed here.
Class: Metabolism > Metabolism of terpenoids and polyketides

Genes:
HFP51_01820: aspartate/glutamate racemase family protein [K01779; EC 5.1.1.13]
